Organism: Canis familiaris

Inferred computationally, by protein orthology, from the curated human pathway; names of forms and residue numbers follow that pathway's proteins.

Steps, following the curated links (steps without a link are placed after those that make their inputs):

Step 1: Phosphorylation of Cdc25C at Ser216 by CHEK2
ATP + CDC25C -> phospho-CDC25C {O-phospho-L-serine at 216} + ADP
Takes place in: nucleoplasm
Enzyme or catalyst: phospho-CHEK2 {O-phospho-L-threonine at 68, O-phospho-L-serine at 379, O-phospho-L-threonine at 383, O-phospho-L-threonine at 387}, protein serine/threonine kinase activity (EC 2.7.11.-)
PMID: 12766774, 10435585
Follows, from another pathway: p-T68-CHEK2 autophosphorylates
Next: step 2

Step 2: p-S216-CDC25C translocates to the cytosol
phospho-CDC25C {O-phospho-L-serine at 216} [nucleoplasm] -> phospho-CDC25C {O-phospho-L-serine at 216} [cytosol]
PMID: 10330186
Follows, from another pathway: p-T774-PKN1 phosphorylates CDC25C; Phosphorylation of Cdc25C at Ser 216 by Chk1
Next: step 3

Step 3: Association of p-S216-CDC25C with 14-3-3 proteins
14-3-3 dimer + phospho-CDC25C {O-phospho-L-serine at 216} -> p-S216-CDC25C:14-3-3 protein complex
Takes place in: cytosol
Where:
  14-3-3 dimer = any of YWHAH dimer, YWHAQ dimer, YWHAZ dimer, YWHAE dimer
  YWHAH dimer = complex of 2 YWHAH
  YWHAQ dimer = complex of 2 YWHAQ
  YWHAZ dimer = complex of 2 YWHAZ
  YWHAE dimer = complex of 2 YWHAE
  p-S216-CDC25C:14-3-3 protein complex = complex of 14-3-3 dimer, phospho-CDC25C {O-phospho-L-serine at 216}
PMID: 10330186, 9278512, 11313932, 9889122
Follows, from another pathway: p-T774-PKN1 phosphorylates CDC25C

Step 4: Wee1-mediated phosphorylation of Cyclin B1:phospho-Cdc2 complexes
CCNB1:p-T14,T161-CDK1 + ATP -> ADP + CCNB1:p-T14,Y15,T161-CDK1
Takes place in: nucleoplasm
Enzyme or catalyst: WEE1, protein tyrosine kinase activity (EC 2.7.10.2)
Negative regulators: p-S-CCNA:p-T161-CDK1
Where:
  CCNB1:p-T14,T161-CDK1 = complex of Homologues of CCNB1, phospho-CDK1 {O-phospho-L-threonine at 14, O-phospho-L-threonine at 161}
  Homologues of CCNB1 = any of CCNB1, A0A8I3NMS6
  CCNB1:p-T14,Y15,T161-CDK1 = complex of Homologues of CCNB1, phospho-CDK1 {O-phospho-L-threonine at 161, O-phospho-L-threonine at 14, O4'-phospho-L-tyrosine at 15}
  p-S-CCNA:p-T161-CDK1 = any of p-S154-CCNA2:p-T161-CDK1, p-S183-CCNA1:p-T161-CDK1
  p-S154-CCNA2:p-T161-CDK1 = complex of phospho-CCNA2, phospho-CDK1 {O-phospho-L-threonine at 161}
  phospho-CCNA2: with O-phospho-L-serine at 154
  p-S183-CCNA1:p-T161-CDK1 = complex of phospho-CCNA1, phospho-CDK1 {O-phospho-L-threonine at 161}
  phospho-CCNA1: with O-phospho-L-serine at 183
PMID: 20347419, 21900495, 8428596, 1384126, 7743995, 1836978
Leads on, in another pathway, to: Translocation of Cyclin B1:phospho-Cdc2 to the cytoplasm; Dephosphorylation of nuclear Cyclin B1:phospho-Cdc2 (Thr 14, Tyr15) complexes by Cdc25 phosphatases

Members (12): A0A8I3NMS6, CCNA1, CCNA2, CCNB1, CDC25C, CDK1, CHEK2, WEE1, YWHAE, YWHAH, YWHAQ, YWHAZ

Pathway: Chk1/Chk2(Cds1) mediated inactivation of Cyclin B:Cdk1 complex
Reactome R-CFA-75035

Part of: G2/M DNA damage checkpoint